Receptor: Syb
Organism: Drosophila melanogaster
Protein name: Synaptobrevin

Ligands in cell-cell communication lists:
Acer (Angiotensin-converting enzyme-related protein): listed by FlyPhoneDB2; other; low rank; prediction
BthD (Selenoprotein BthD): listed by FlyPhoneDB2; other; low rank; prediction
CG1299: listed by FlyPhoneDB2; other; low rank; prediction
CG4267: listed by FlyPhoneDB2; other; low rank; prediction
GIIIspla2: listed by FlyPhoneDB2; other; low rank; prediction
PGRP-SC2 (Peptidoglycan-recognition protein SC2): listed by FlyPhoneDB2; other; low rank; prediction
alphaTry (Trypsin alpha): listed by FlyPhoneDB2; other; moderate rank; prediction
deltaTry (Trypsin delta): listed by FlyPhoneDB2; other; moderate rank; prediction
myo: listed by FlyPhoneDB2; other; low rank; prediction